CTP biosynthesis via de novo pathway in Xanthomonas graminis pv. arrhenatheri LMG 727

Class: Pyrimidine metabolism. Proteins placed by automatic annotation (unreviewed entries).

Sub-pathway: UDP from UMP (UMPK route)
Step 1 of 1: UMP kinase (EC 2.7.4.22). Genes: pyrH (XTALMG727_1107, A0A0K2ZIF9)
  UMP + ATP = UDP + ADP [RHEA:24400]

Sub-pathway: CTP from UDP
Step 2 of 2: CTP synthase (glutamine hydrolyzing) (EC 6.3.4.2). Genes: pyrG (XTALMG727_3127, A0A0K2ZY30)
  UTP + L-glutamine + ATP + H2O = CTP + L-glutamate + ADP + phosphate + 2 H(+) [RHEA:26426]
  UTP + NH4(+) + ATP = CTP + ADP + phosphate + 2 H(+) [RHEA:16597]
  L-glutamine + H2O = L-glutamate + NH4(+) [RHEA:15889]
